A pathway in Mus musculus.

Interactions:
- Sirt3 leads to (Prkab1, Prkab2, Prkaa1, Prkaa2)
- Sirt3 leads to Creb1
- Creb1 leads to Ppargc1a
- Ppargc1a leads to Ppargc1a
- (Prkag3, Prkag1, Prkag2) leads to Ppargc1a
- Camk2g leads to (Mef2d, Mef2a, Mef2b (Mef2bl), Mef2c)
- (Mef2d, Mef2a, Mef2b (Mef2bl), Mef2c) binds Creb1:Ppargc1a:Atf2 complex
- (Mef2d, Mef2a, Mef2b (Mef2bl), Mef2c) binds Ppargc1a
- Ppargc1a leads to Esrra
- Esrra leads to Ppargc1a
- Esrra leads to Unknown transcription factors
- Unknown transcription factors -> Gabpa (transcription/translation)
- Gabpa leads to Ppargc1a
- Gabpa binds Ppargc1a
- Mapk14 inhibits Mybbp1a
- Mapk14 leads to (Mef2d, Mef2a, Mef2b (Mef2bl), Mef2c)
- Mybbp1a inhibits Creb1:Ppargc1a:Atf2 complex
- Mybbp1a leads to Creb1:Ppargc1a:Atf2 complex
- Mybbp1a leads to (Mef2d, Mef2a, Mef2b (Mef2bl), Mef2c)
- Ppargc1a leads to Ppargc1a (catalysed by Gsk3b)
- (Ppp3ca, Ppp3r1, Ppp3cb, Ppp3cc, Ppp3r2) leads to (Mef2d, Mef2a, Mef2b (Mef2bl), Mef2c)
- Foxo3 leads to Foxo3
- Foxo3 leads to Muscular atrophy
- Sirt1 leads to Ppargc1a (also taking part, side not shown in the drawing: Acetyl)
- Atf2 -> Ppargc1a (transcription/translation)
- Camk4 leads to Creb1
- Ppargc1a inhibits Foxo3
- Ppargc1a -- Foxo1
- Hdac1 leads to Hdac1 (catalysed by Camk4)
- Hdac1 inhibits (Mef2d, Mef2a, Mef2b (Mef2bl), Mef2c)
- Unknown transcription factors -> (Tfb1m, Tfb2m, Tfam) (transcription/translation)
- Unknown transcription factors -> Nrf1 (transcription/translation)
- Nrf1 binds Ppargc1a
- Nrf1 binds Pprc1
- Unknown transcription factors -> (Tfam, Tfb2m, Tfb1m) (transcription/translation)
- Unknown transcription factors -> (Tfb1m, Tfb2m) (transcription/translation)
- Ep300:Pparg:Ppargc1a:Med1:Ncoa1 complex -> Transcription nuclear encoded genes (transcription/translation)
- Ppara:Ppard (1810013A23Rik) complex -> Ucp3 (transcription/translation)
- Ppargc1a -> Post-transcriptional modification (transcription/translation) (promoted by Prmt1)
- Unknown Transcription Factors -> Ucp2 (transcription/translation)
- Pparg:Rxra:Ppara:Ppargc1a complex -> Genes of mitochondrial fatty acid oxidation enzymes (transcription/translation)
- Unknown transcription factors -> Ppargc1a (transcription/translation)

Also drawn, without a connecting line: Ppargc1a; Ppargc1b; Ppara; Ppard (1810013A23Rik); Pparg

Genes and proteins (47): Pparg, Tfam, Ppp3ca, Ppargc1a, Ppara, Ppp3r1, Ppp3cb, Prkag3, Ep300, Gsk3b, Prkab1, Rxra, 1810013A23Rik, Tfb1m, Mef2d, Creb1, Prkab2, Tfb2m, Ucp2, Nrf1, Prkaa1, Mapk14, Mef2a, Foxo1, Gabpa, Hdac1, Mef2bl, Esrra, Mybbp1a, Foxo3, Prkag1, Atf2, Camk4, Mef2c, Pprc1, Med1, Ppp3cc, Sirt1, Ucp3, Ppargc1b, Camk2g, Prmt1, Sirt3, Prkag2, Ppp3r2, Prkaa2, Ncoa1

Metabolites: Acetyl (CHEBI:40574)

Pathway name: Energy metabolism
Mus musculus pathway, WikiPathways WP1541
This pathway was inferred from Homo sapiens pathway WP1541.gpml (WP1541_r141630) with a 91.0% conversion rate.
Classified as: energy metabolic pathway

"The PPARGC1A protein is a transcriptional coactivator that regulates the genes involved in energy metabolism. This protein interacts with the nuclear receptor PPARG, which permits the interaction of this protein with multiple transcription factors. This protein can interact with, and regulate the activities of, cAMP response element binding protein (CREB) and nuclear respiratory factors (NRFs). It provides a direct link between external physiological stimuli and the regulation of mitochondrial  biogenesis, and is a major factor that regulates muscle fiber type determination. This protein may be also involved in controlling blood pressure, regulating cellular cholesterol homoeostasis, and the development of obesity." 
Description source: Wikipedia

Proteins on this pathway have targeted assays available via the CPTAC Assay Portal

Diagram labels: CYTOPLASM; NUCLEUS; Imported to mitochondria; Pre-initiation complex
Notes on components:
- Acetyl: Changed ID to acetyl leaving group.